Organism: Alicyclobacillus sacchari. Proteins placed by automatic annotation (unreviewed entries).

Member: purine-nucleoside phosphorylase (EC 2.4.2.1). Genes: C7445_102255 (A0A4R8LV52)
  a purine D-ribonucleoside + phosphate = a purine nucleobase + alpha-D-ribose 1-phosphate [RHEA:19805]

Pathway: purine nucleoside salvage (purine metabolism) in Alicyclobacillus sacchari.
